Lipoprotein biosynthesis (N-acyl transfer) in Mesorhizobium alhagi CCNWXJ12-2

Class: Protein modification. Proteins placed by automatic annotation (unreviewed entries).

Member: apolipoprotein N-acyltransferase (EC 2.3.1.269). Genes: lnt (MAXJ12_02166, H0HJX8)
  N-terminal S-1,2-diacyl-sn-glyceryl-L-cysteinyl-[lipoprotein] + a glycerophospholipid = N-acyl-S-1,2-diacyl-sn-glyceryl-L-cysteinyl-[lipoprotein] + a 2-acyl-sn-glycero-3-phospholipid + H(+) [RHEA:48228]
